A KEGG organism pathway
Organism: Streptomyces violascens (Prokaryotes > Bacteria > Actinomycetota > Streptomyces)
Derived from the reference map by orthology, which does not show that the pathway is active here.

[Reactions]
UDP-N-acetyl-alpha-D-glucosamine => UDP-N-acetyl-3-(1-carboxyvinyl)-D-glucosamine. Phosphoenolpyruvate + UDP-N-acetyl-alpha-D-glucosamine <=> UDP-N-acetyl-3-(1-carboxyvinyl)-D-glucosamine + Orthophosphate (R00660, EC 2.5.1.7). Catalysed by UDP-N-acetylglucosamine 1-carboxyvinyltransferase: HWN34_04610, murA (HWN34_09880).
UDP-N-acetyl-3-(1-carboxyvinyl)-D-glucosamine => UDP-N-acetylmuramate. UDP-N-acetylmuramate + NAD+ <=> UDP-N-acetyl-3-(1-carboxyvinyl)-D-glucosamine + NADH + H+ (R03191, EC 1.3.1.98). Catalysed by UDP-N-acetylmuramate dehydrogenase: HWN34_18745.
UDP-N-acetylmuramate => UDP-N-acetylmuramoyl-L-alanine. ATP + UDP-N-acetylmuramate + L-Alanine <=> ADP + Orthophosphate + UDP-N-acetylmuramoyl-L-alanine (R03193, EC 6.3.2.8). Catalysed by UDP-N-acetylmuramate--alanine ligase: HWN34_04415.
UDP-N-acetylmuramoyl-L-alanine => UDP-N-acetylmuramoyl-L-alanyl-D-glutamate. ATP + UDP-N-acetylmuramoyl-L-alanine + D-Glutamate <=> ADP + Orthophosphate + UDP-N-acetylmuramoyl-L-alanyl-D-glutamate (R02783, EC 6.3.2.9). Catalysed by UDP-N-acetylmuramoylalanine--D-glutamate ligase: HWN34_24215.
UDP-N-acetylmuramoyl-L-alanyl-gamma-D-glutamyl-L-lysine + D-Alanyl-D-alanine => UDPMurNAc(oyl-L-Ala-D-gamma-Glu-L-Lys-D-Ala-D-Ala). ATP + UDP-N-acetylmuramoyl-L-alanyl-gamma-D-glutamyl-L-lysine + D-Alanyl-D-alanine <=> ADP + Orthophosphate + UDPMurNAc(oyl-L-Ala-D-gamma-Glu-L-Lys-D-Ala-D-Ala) (R04573, EC 6.3.2.10). Catalysed by UDP-N-acetylmuramoyl-tripeptide--D-alanyl-D-alanine ligase: HWN34_00900, murF (HWN34_24205).
UDPMurNAc(oyl-L-Ala-D-gamma-Glu-L-Lys-D-Ala-D-Ala) + di-trans,poly-cis-Undecaprenyl phosphate => MurAc(oyl-L-Ala-D-gamma-Glu-L-Lys-D-Ala-D-Ala)-diphospho-undecaprenol. UDPMurNAc(oyl-L-Ala-D-gamma-Glu-L-Lys-D-Ala-D-Ala) + di-trans,poly-cis-Undecaprenyl phosphate <=> UMP + MurAc(oyl-L-Ala-D-gamma-Glu-L-Lys-D-Ala-D-Ala)-diphospho-undecaprenol (R05629, EC 2.7.8.13). Catalysed by phospho-N-acetylmuramoyl-pentapeptide-transferase: HWN34_24210.
MurAc(oyl-L-Ala-D-gamma-Glu-L-Lys-D-Ala-D-Ala)-diphospho-undecaprenol => Undecaprenyl-diphospho-N-acetylmuramoyl-(N-acetylglucosamine)-L-alanyl-gamma-D-glutamyl-L-lysyl-D-alanyl-D-alanine. MurAc(oyl-L-Ala-D-gamma-Glu-L-Lys-D-Ala-D-Ala)-diphospho-undecaprenol + UDP-N-acetyl-alpha-D-glucosamine <=> Undecaprenyl-diphospho-N-acetylmuramoyl-(N-acetylglucosamine)-L-alanyl-gamma-D-glutamyl-L-lysyl-D-alanyl-D-alanine + UDP (R05662, EC 2.4.1.227). Catalysed by UDP-N-acetylglucosamine--N-acetylmuramyl-(pentapeptide) pyrophosphoryl-undecaprenol N-acetylglucosamine transferase: murG (HWN34_24225).
Undecaprenyl-diphospho-N-acetylmuramoyl-(N-acetylglucosamine)-L-alanyl-gamma-D-glutamyl-L-lysyl-D-alanyl-D-alanine => Undecaprenyl-diphospho-N-acetylmuramoyl-(N-acetylglucosamine)-L-alanyl-D-isoglutaminyl-L-lysyl-D-alanyl-D-alanine. ATP + Undecaprenyl-diphospho-N-acetylmuramoyl-(N-acetylglucosamine)-L-alanyl-gamma-D-glutamyl-L-lysyl-D-alanyl-D-alanine + Ammonia <=> ADP + Orthophosphate + Undecaprenyl-diphospho-N-acetylmuramoyl-(N-acetylglucosamine)-L-alanyl-D-isoglutaminyl-L-lysyl-D-alanyl-D-alanine (R05030, EC 6.3.5.13). Catalysed by lipid II isoglutaminyl synthase (glutamine-hydrolysing): HWN34_28215; lipid II isoglutaminyl synthase (glutamine-hydrolysing): HWN34_28220.
UDP-N-acetylmuramoyl-L-alanyl-D-glutamate => UDP-N-acetylmuramoyl-L-alanyl-gamma-D-glutamyl-meso-2,6-diaminopimelate. ATP + UDP-N-acetylmuramoyl-L-alanyl-D-glutamate + meso-2,6-Diaminoheptanedioate <=> ADP + Orthophosphate + UDP-N-acetylmuramoyl-L-alanyl-gamma-D-glutamyl-meso-2,6-diaminopimelate (R02788, EC 6.3.2.13). Catalysed by UDP-N-acetylmuramoyl-L-alanyl-D-glutamate--2,6-diaminopimelate ligase: HWN34_24200.
UDP-N-acetylmuramoyl-L-alanyl-gamma-D-glutamyl-meso-2,6-diaminopimelate + D-Alanyl-D-alanine => UDP-N-acetylmuramoyl-L-alanyl-D-glutamyl-6-carboxy-L-lysyl-D-alanyl-D-alanine. ATP + UDP-N-acetylmuramoyl-L-alanyl-gamma-D-glutamyl-meso-2,6-diaminopimelate + D-Alanyl-D-alanine <=> ADP + Orthophosphate + UDP-N-acetylmuramoyl-L-alanyl-D-glutamyl-6-carboxy-L-lysyl-D-alanyl-D-alanine (R04617, EC 6.3.2.10). Catalysed by UDP-N-acetylmuramoyl-tripeptide--D-alanyl-D-alanine ligase: HWN34_00900, murF.
UDP-N-acetylmuramoyl-L-alanyl-D-glutamyl-6-carboxy-L-lysyl-D-alanyl-D-alanine + di-trans,poly-cis-Undecaprenyl phosphate => Undecaprenyl-diphospho-N-acetylmuramoyl-L-alanyl-D-glutamyl-meso-2,6-diaminopimeloyl-D-alanyl-D-alanine. UDP-N-acetylmuramoyl-L-alanyl-D-glutamyl-6-carboxy-L-lysyl-D-alanyl-D-alanine + di-trans,poly-cis-Undecaprenyl phosphate <=> UMP + Undecaprenyl-diphospho-N-acetylmuramoyl-L-alanyl-D-glutamyl-meso-2,6-diaminopimeloyl-D-alanyl-D-alanine (R05630, EC 2.7.8.13). Catalysed by phospho-N-acetylmuramoyl-pentapeptide-transferase: HWN34_24210.
Undecaprenyl-diphospho-N-acetylmuramoyl-L-alanyl-D-glutamyl-meso-2,6-diaminopimeloyl-D-alanyl-D-alanine => Undecaprenyl-diphospho-N-acetylmuramoyl-(N-acetylglucosamine)-L-alanyl-D-glutamyl-meso-2,6-diaminopimeloyl-D-alanyl-D-alanine. Undecaprenyl-diphospho-N-acetylmuramoyl-L-alanyl-D-glutamyl-meso-2,6-diaminopimeloyl-D-alanyl-D-alanine + UDP-N-acetyl-alpha-D-glucosamine <=> Undecaprenyl-diphospho-N-acetylmuramoyl-(N-acetylglucosamine)-L-alanyl-D-glutamyl-meso-2,6-diaminopimeloyl-D-alanyl-D-alanine + UDP (R05032, EC 2.4.1.227). Catalysed by UDP-N-acetylglucosamine--N-acetylmuramyl-(pentapeptide) pyrophosphoryl-undecaprenol N-acetylglucosamine transferase: murG.
UDP-N-acetyl-3-(1-carboxyvinyl)-D-glucosamine => UDP-N-acetylmuramate. UDP-N-acetylmuramate + NADP+ <=> UDP-N-acetyl-3-(1-carboxyvinyl)-D-glucosamine + NADPH + H+ (R03192, EC 1.3.1.98). Catalysed by UDP-N-acetylmuramate dehydrogenase: HWN34_18745.
D-Alanine <=> D-Alanyl-D-alanine. ATP + 2 D-Alanine <=> ADP + Orthophosphate + D-Alanyl-D-alanine (R01150, EC 6.3.2.4). Catalysed by D-alanine-D-alanine ligase: HWN34_06915.
trans,trans-Farnesyl diphosphate => di-trans,poly-cis-Undecaprenyl diphosphate. trans,trans-Farnesyl diphosphate + 8 Isopentenyl diphosphate <=> di-trans,poly-cis-Undecaprenyl diphosphate + 8 Diphosphate (R06447, EC 2.5.1.31). Catalysed by undecaprenyl diphosphate synthase: uppS (HWN34_00250), HWN34_22280.
di-trans,poly-cis-Undecaprenyl diphosphate => di-trans,poly-cis-Undecaprenyl phosphate. di-trans,poly-cis-Undecaprenyl diphosphate + H2O <=> di-trans,poly-cis-Undecaprenyl phosphate + Orthophosphate (R05627, EC 3.6.1.27). Catalysed by undecaprenyl-diphosphatase: HWN34_27785; undecaprenyl-diphosphatase: HWN34_16565.

[Other genes on the map]
HWN34_20855: transglycosylase domain-containing protein [K05366; EC 2.4.99.28, 3.4.16.4]
HWN34_08155: FtsW/RodA/SpoVE family cell cycle protein [K03588; EC 2.4.99.28]
HWN34_15555: FtsW/RodA/SpoVE family cell cycle protein [K03588; EC 2.4.99.28]
ftsW (HWN34_24220): putative lipid II flippase FtsW [K03588; EC 2.4.99.28]
rodA (HWN34_21890): rod shape-determining protein RodA [K05837; EC 2.4.99.28]
mrdA (HWN34_21885): penicillin-binding protein 2 [K05515; EC 3.4.16.4]
HWN34_24195: penicillin-binding protein 2 [K03587; EC 3.4.16.4]
HWN34_08160: penicillin-binding protein 2 [K05364]
HWN34_15550: penicillin-binding protein 2 [K05364]
HWN34_11615: D-alanyl-D-alanine carboxypeptidase [K07258; EC 3.4.16.4]
HWN34_15710: D-alanyl-D-alanine carboxypeptidase [K07258; EC 3.4.16.4]
HWN34_19855: D-alanyl-D-alanine carboxypeptidase [K07258; EC 3.4.16.4]
dacB (HWN34_17455): D-alanyl-D-alanine carboxypeptidase/D-alanyl-D-alanine-endopeptidase [K07259; EC 3.4.16.4, 3.4.21.-]

[Compounds on the reference map, across all species]
UDP-N-acetyl-alpha-D-glucosamine; D-Alanine; trans,trans-Farnesyl diphosphate; UDP-N-acetylmuramoyl-L-alanyl-D-glutamate; D-Alanyl-D-alanine; UDP-N-acetylmuramate; UDP-N-acetylmuramoyl-L-alanine; di-trans,poly-cis-Undecaprenyl diphosphate; UDP-N-acetyl-3-(1-carboxyvinyl)-D-glucosamine; UDPMurNAc(oyl-L-Ala-D-gamma-Glu-L-Lys-D-Ala-D-Ala); MurAc(oyl-L-Ala-D-gamma-Glu-L-Lys-D-Ala-D-Ala)-diphospho-undecaprenol; UDP-N-acetylmuramoyl-L-alanyl-gamma-D-glutamyl-meso-2,6-diaminopimelate; UDP-N-acetylmuramoyl-L-alanyl-D-glutamyl-6-carboxy-L-lysyl-D-alanyl-D-alanine; UDP-N-acetylmuramoyl-L-alanyl-gamma-D-glutamyl-L-lysine; Undecaprenyl-diphospho-N-acetylmuramoyl-(N-acetylglucosamine)-L-alanyl-gamma-D-glutamyl-L-lysyl-D-alanyl-D-alanine; Undecaprenyl-diphospho-N-acetylmuramoyl-(N-acetylglucosamine)-L-alanyl-D-isoglutaminyl-L-lysyl-D-alanyl-D-alanine; Undecaprenyl-diphospho-N-acetylmuramoyl-(N-acetylglucosamine)-L-alanyl-D-isoglutaminyl-L-lysyl-(glycyl)5-D-alanyl-D-alanine; Crosslinked peptidoglycan; Undecaprenyl-diphospho-N-acetylmuramoyl-L-alanyl-D-glutamyl-meso-2,6-diaminopimeloyl-D-alanyl-D-alanine; Undecaprenyl-diphospho-N-acetylmuramoyl-(N-acetylglucosamine)-L-alanyl-D-glutamyl-meso-2,6-diaminopimeloyl-D-alanyl-D-alanine; Undecaprenyl-diphospho-N-acetylmuramoyl-(N-acetylglucosamine)-L-alanyl-D-isoglutaminyl-L-lysyl-(glycyl)-D-alanyl-D-alanine; Undecaprenyl-diphospho-N-acetylmuramoyl-(N-acetylglucosamine)-L-alanyl-D-isoglutaminyl-L-lysyl-(glycyl)3-D-alanyl-D-alanine; Undecaprenyl-diphospho-N-acetylmuramoyl-(N-acetylglucosamine)-L-alanyl-gamma-D-glutamyl-L-lysyl-(L-alanyl-L-alanyl)-D-alanyl-D-alanine; Undecaprenyl-diphospho-N-acetylmuramoyl-(N-acetylglucosamine)-L-alanyl-gamma-D-glutamyl-L-lysyl-(L-alanyl)-D-alanyl-D-alanine; di-trans,poly-cis-Undecaprenyl phosphate; di-trans,poly-cis-Undecaprenol; UDP-N-acetyl-alpha-D-muramoyl-L-alanyl-L-glutamate

Name of this pathway: Peptidoglycan biosynthesis - Streptomyces violascens
KEGG pathway svio00550
Class: Metabolism > Glycan biosynthesis and metabolism

Peptidoglycan is a macromolecule made of long aminosugar strands cross-linked by short peptides. It forms the cell wall in bacteria surrounding the cytoplasmic membrane. The glycan strands are typically comprised of repeating N-acetylglucosamine (GlcNAc) and N-acetylmuramic acid (MurNAc) disaccharides. Each MurNAc is linked to a peptide of three to five amino acid residues. Disaccharide subunits are first assembled on the cytoplasmic side of the bacterial membrane on a polyisoprenoid anchor (lipid I and II). Polymerization of disaccharide subunits by transglycosylases and cross-linking of glycan strands by transpeptidases occur on the other side of the membrane. Bacterial cell wall biosynthesis inhibitors form a major class of antibiotics.

[Related pathways]
D-Amino acid metabolism; Amino sugar and nucleotide sugar metabolism; Terpenoid backbone biosynthesis
